Lacticaseibacillus casei LC5
============================

Carbohydrate-active enzymes of this genome, by CAZy family (locus or protein name [GenBank protein]).
Taxonomy ID: 1582
Lineage: cellular organisms; Bacteria; Bacillati; Bacillota; Bacilli; Lactobacillales; Lactobacillaceae; Lacticaseibacillus
Glycoside Hydrolases (GH) in 56 proteins; GlycosylTransferases (GT) in 44 proteins; Polysaccharide Lyases (PL) in 2 proteins; Carbohydrate Esterases (CE) in 3 proteins; Carbohydrate-Binding Modules (CBM) in 7 proteins

GH1
  BGL52_13605 [ARY92738.1]
  BGL52_10375 [ARY92135.1]
  BGL52_02785 [ARY90748.1]
  BGL52_13045 [ARY92632.1]
  BGL52_02725 [ARY90737.1]
  BGL52_01915 [ARY90584.1]
  BGL52_01940 [ARY90588.1]
  BGL52_01385 [ARY90482.1]
GH2
  BGL52_02005 [ARY90601.1]
  BGL52_00175 [ARY90255.1]
GH3
  BGL52_05020 [ARY91138.1]
  BGL52_03015 [ARY90791.1]
GH4
  BGL52_13385 [ARY92696.1]
GH13
  BGL52_13180 [ARY92658.1]
  BGL52_02560 [ARY90704.1]
  BGL52_09970 [ARY92058.1]
  BGL52_09585 [ARY91990.1]
  BGL52_02110 [ARY90622.1]
GH18
  BGL52_13030 [ARY92629.1]
GH20
  BGL52_01425 [ARY90490.1]
GH25
  BGL52_02045 [ARY90609.1]
  BGL52_09460 [ARY91967.1]
  BGL52_05065 [ARY91147.1]
GH25+CBM50
  BGL52_05625 [ARY91249.1]
  BGL52_04135 [ARY90974.1]
GH29
  BGL52_12855 [ARY92594.1]
  BGL52_13755 [ARY92767.1]
GH30
  BGL52_00215 [ARY90263.1]
GH31
  BGL52_02100 [ARY90620.1]
GH31+CBM32
  BGL52_13815 [ARY92779.1]
GH32
  BGL52_09980 [ARY92060.1]
GH35
  BGL52_01465 [ARY90497.1]
GH36
  BGL52_09835 [ARY92038.1]
  BGL52_04895 [ARY91115.1]
GH38
  BGL52_12560 [ARY92537.1]
  BGL52_01735 [ARY90548.1]
  BGL52_13060 [ARY92635.1]
GH43
  BGL52_00255 [ARY90270.1]
  BGL52_14055 [ARY92824.1]
GH43+CBM32
  BGL52_01365 [ARY90478.1]
GH59
  BGL52_00180 [ARY90256.1]
  BGL52_00250 [ARY90269.1]
GH63
  BGL52_02020 [ARY90604.1]
GH65
  BGL52_04640 [ARY91067.1]
GH73
  BGL52_05345 [ARY91200.1]
GH78
  BGL52_11640 [ARY92375.1]
GH88
  BGL52_13230 [ARY92667.1]
GH105
  BGL52_13275 [ARY92676.1]
GH115
  BGL52_14070 (fragment) [ARY92827.1]
GH125
  BGL52_13055 [ARY92634.1]
GH136
  BGL52_13190 [ARY92660.1]
GH170
  BGL52_00585 [ARY90331.1]
  BGL52_14145 [ARY92841.1]
  BGL52_09820 [ARY92035.1]
GT2
  BGL52_01235 [ARY90455.1]
  BGL52_05320 [ARY91195.1]
  BGL52_09500 [ARY93005.1]
  BGL52_09690 [ARY92011.1]
  BGL52_03050 [ARY90798.1]
  BGL52_09445 [ARY93004.1]
  BGL52_05150 [ARY91163.1]
  BGL52_02770 [ARY90745.1]
  BGL52_09475 [ARY91969.1]
  BGL52_01010 [ARY92941.1]
GT4
  BGL52_05660 [ARY91255.1]
  BGL52_05265 [ARY91184.1]
  BGL52_05180 [ARY91168.1]
  BGL52_03790 [ARY90913.1]
  BGL52_11790 [ARY92404.1]
  BGL52_03785 [ARY90912.1]
  BGL52_09440 [ARY91964.1]
  BGL52_09695 [ARY92012.1]
  BGL52_11785 [ARY92403.1]
  BGL52_05195 [ARY91171.1]
  BGL52_09680 [ARY92009.1]
  BGL52_05200 [ARY91172.1]
  BGL52_05185 (fragment) [ARY91169.1]
  BGL52_14400 [ARY92891.1]
GT5
  BGL52_09595 [ARY91992.1]
GT8
  BGL52_04885 [ARY91113.1]
  BGL52_04880 [ARY91112.1]
  BGL52_05165 [ARY91166.1]
GT28
  BGL52_06265 [ARY91372.1]
GT32
  BGL52_09495 [ARY91973.1]
GT35
  BGL52_09590 [ARY91991.1]
GT51
  BGL52_08400 [ARY91773.1]
  BGL52_07235 [ARY91552.1]
  BGL52_03525 [ARY90888.1]
GT111
  BGL52_09700 [ARY92013.1]
GT113
  BGL52_05225 [ARY91177.1]
  BGL52_05210 [ARY91174.1]
  BGL52_09685 [ARY92010.1]
  BGL52_05220 [ARY91176.1]
  BGL52_05215 [ARY91175.1]
GT119
  BGL52_06480 [ARY91412.1]
  BGL52_05845 [ARY91290.1]
GT122
  BGL52_09420 [ARY91960.1]
GT125
  BGL52_09715 [ARY92015.1]
PL8
  BGL52_13280 [ARY92677.1]
PL12
  BGL52_13200 [ARY92661.1]
CE4
  BGL52_09410 [ARY91958.1]
CE9
  BGL52_08770 [ARY91844.1]
  BGL52_01460 [ARY90496.1]
CBM34+GH13
  BGL52_04635 [ARY91066.1]
CBM48+GH13
  BGL52_09610 [ARY91995.1]
CBM50
  BGL52_06755 [ARY91465.1]